A KEGG organism pathway
Organism: Streptomyces gobiensis (Prokaryotes > Bacteria > Actinomycetota > Streptomyces)
Projected from a reference pathway through KEGG orthologs, so not all of it need apply to this organism.

Reaction sequence 1 (genes listed for only part of it):
Step 1: Isopentenyl diphosphate => Geranylgeranyl diphosphate. Dimethylallyl diphosphate + Isopentenyl diphosphate <=> Diphosphate + Geranyl diphosphate (R01658, EC 2.5.1.1). Catalysed by geranylgeranyl diphosphate synthase, type I: test1122_24230, test1122_24920. Then: Geranyl diphosphate + Isopentenyl diphosphate <=> Diphosphate + trans,trans-Farnesyl diphosphate (R02003, EC 2.5.1.10). Catalysed by geranylgeranyl diphosphate synthase, type I: test1122_24230, test1122_24920. Then: trans,trans-Farnesyl diphosphate + Isopentenyl diphosphate <=> Diphosphate + Geranylgeranyl diphosphate (R02061, EC 2.5.1.29). Catalysed by geranylgeranyl diphosphate synthase, type I: test1122_24230, test1122_24920.
Step 2: Geranylgeranyl diphosphate => Cyclooctat-9-en-7-ol. Reaction R10763. No gene is listed for this step.
Step 3: Cyclooctat-9-en-7-ol => Cyclooctat-9-ene-5,7-diol. Cyclooctat-9-en-7-ol + Reduced acceptor + Oxygen <=> Cyclooctat-9-ene-5,7-diol + Acceptor + H2O (R12177, EC 1.14.99.61). Catalysed by cyclooctat-9-en-7-ol 5-monooxygenase: test1122_24930.
Step 4: Cyclooctat-9-ene-5,7-diol => Cyclooctatin. Reaction R12178. No gene is listed for this step.

Name of this pathway: Biosynthesis of various other secondary metabolites - Streptomyces gobiensis
KEGG pathway sgob00997
Class: Metabolism > Biosynthesis of other secondary metabolites
